Organism: Arabidopsis thaliana
Source: MapMan bin assignment (MapMan store resource 532)

Genes assigned to this bin (2):
- AT1G44780 (translation initiation factor)
- AT4G08310 (DNA ligase)

MapMan bin: Chromatin organisation > histone chaperone activities > histone chaperone (CHZ)
Identifier: 12.2.9
Parent bin: Chromatin organisation > histone chaperone activities
